Organism: Armillaria ostoyae. Proteins placed by automatic annotation (unreviewed entries).

Sub-pathway: L-glutamate from 2-oxoglutarate and L-glutamine (NAD(+) route)
Step 1 of 1: glutamate synthase (NADH) (EC 1.4.1.14). Genes: ARMOST_08113 (A0A284R7R0)
  2 L-glutamate + NAD(+) = L-glutamine + 2-oxoglutarate + NADH + H(+) [RHEA:13753]

Pathway: L-glutamate biosynthesis via GLT pathway (amino-acid biosynthesis) in Armillaria ostoyae.
